A KEGG organism pathway
Organism: Edwardsiella tarda (Prokaryotes > Bacteria > Enterobacteria > Edwardsiella)
The steps and any description are KEGG's general ones. This genome's genes are matched to them by orthology.

Genes:
* gapA (ETAF_1377): NAD-dependent glyceraldehyde-3-phosphate dehydrogenase [K00134; EC 1.2.1.12]
* esaG (ETAF_0804): EsaG [K03221]

This pathway is Pathogenic Escherichia coli infection - Edwardsiella tarda.
KEGG pathway etd05130
Class: Human Diseases > Infectious disease: bacterial
